One subsystem of Gut microbiome atlas model msp_0632, a genome-scale metabolic model of unclassified Ruminococcaceae (metagenomic species pangenome msp_0632): 7 reactions.
The model file names no subsystems; reactions are grouped by the subsystem or pathway that their identifiers have in BiGG, VMH, KEGG or MetaCyc, so a group may be only a fragment of its pathway.

1. Pyruvate:carbon-dioxide ligase (ADP-forming), EC 6.4.1.1
   ATP + Pyruvate + H2CO3 <=> ADP + Phosphate + Oxaloacetate + H+  (cytosol)

2. Citrate oxaloacetate-lyase ((pro-3S)-CH2COO- -> acetyl-CoA), EC 2.3.3.1, 2.3.3.3, 4.1.3.7
   H2O + Acetyl-CoA + Oxaloacetate => CoA + H+ + Citrate  (cytosol)

3. citrate hydro-lyase, EC 4.2.1.3, 4.2.1.4
   Citrate <=> H2O + cis-Aconitate  (cytosol)

4. isocitrate hydro-lyase, EC 4.2.1.3
   Isocitrate <=> H2O + cis-Aconitate  (cytosol)

5. Isocitrate:NAD+ oxidoreductase (decarboxylating), EC 1.1.1.41, 1.1.1.286
   NAD + Isocitrate => NADH + CO2 + 2-Oxoglutarate  (cytosol)

6. 2-oxoglutarate:ferredoxin oxidoreductase (decarboxylating), EC 1.2.7.3
   CoA + 2-Oxoglutarate + 2 Oxidizedferredoxin => CO2 + 2 H+ + Succinyl-CoA + 2 Reducedferredoxin  (cytosol)

7. Succinate:ubiquinone oxidoreductase, EC 1.3.5.1
   Succinate + Q <=> Fumarate + QH2  (cytosol)

Subsystem: Citrate cycle (TCA cycle)